D-glucarate degradation in Streptomyces calidiresistens

Class: Carbohydrate acid metabolism. Proteins placed by automatic annotation (unreviewed entries).

Sub-pathway: 2,5-dioxopentanoate from D-glucarate
Step 2 of 2: 5-dehydro-4-deoxyglucarate dehydratase (EC 4.2.1.41). Genes: FOE67_08535 (A0A7W3T2E8)
  5-dehydro-4-deoxy-D-glucarate + H(+) = 2,5-dioxopentanoate + CO2 + H2O [RHEA:24608]
